Pathway: Mycolic acid biosynthesis - Veillonella atypica
KEGG pathway vat00074
Organism: Veillonella atypica (Prokaryotes > Bacteria > other Bacillota > Veillonella)
Genes are placed on KEGG's reference pathway by orthology. The organism may not use every step.
Class: Metabolism > Lipid metabolism

Reactions
  Malonyl-CoA + Acyl-carrier protein => Malonyl-[acyl-carrier protein]. Malonyl-CoA + Acyl-carrier protein <=> CoA + Malonyl-[acyl-carrier protein] (R01626, EC 2.3.1.39). Catalysed by [acyl-carrier-protein] S-malonyltransferase: B7L28_03365.
  Apo-[acyl-carrier protein] => Acyl-carrier protein. CoA + Apo-[acyl-carrier protein] <=> Adenosine 3',5'-bisphosphate + Acyl-carrier protein (R01625, EC 2.7.8.7). Catalysed by holo-[acyl-carrier protein] synthase: B7L28_05120.

Other genes on the map
  B7L28_03375: acyl carrier protein [K02078]
